# Redox homeostasis > enzymatic reactive oxygen species scavengers > superoxide dismutase activities

Organism: Chondrus crispus
Source: MapMan bin assignment (Mercator4 X4, Ensembl Plants 39)

Redox homeostasis > enzymatic reactive oxygen species scavengers > superoxide dismutase activities > iron superoxide dismutase (1):
- CHC_T00003067001 (hypothetical protein)

Redox homeostasis > enzymatic reactive oxygen species scavengers > superoxide dismutase activities > manganese superoxide dismutase (2):
CHC_T00003067001, CHC_T00005214001

Redox homeostasis > enzymatic reactive oxygen species scavengers > superoxide dismutase activities > copper/zinc superoxide dismutase (2):
CHC_T00008473001, CHC_T00010182001

Identifier: 10.2.2
Parent bin: Redox homeostasis > enzymatic reactive oxygen species scavengers
Child terms with annotated genes: Redox homeostasis > enzymatic reactive oxygen species scavengers > superoxide dismutase activities > iron superoxide dismutase (1); Redox homeostasis > enzymatic reactive oxygen species scavengers > superoxide dismutase activities > manganese superoxide dismutase (2); Redox homeostasis > enzymatic reactive oxygen species scavengers > superoxide dismutase activities > copper/zinc superoxide dismutase (2)
